Organism: Lotus japonicus
Source: MapMan bin assignment (MapMan store resource 543)

Genes assigned to this bin (1):
- lotjagi2g1v0286100

MapMan bin: Lipid metabolism > glycerolipid metabolism > phosphatidylcholine biosynthesis > aminoalcohol phosphotransferase
Identifier: 5.2.5.4
Parent bin: Lipid metabolism > glycerolipid metabolism > phosphatidylcholine biosynthesis
